Chemical carcinogenesis - DNA adducts - Chlorocebus sabaeus (green monkey)
KEGG pathway csab05204
Organism: Chlorocebus sabaeus (green monkey) (Eukaryotes > Animals > Mammals > Primates)
Genes are placed on KEGG's reference pathway by orthology. The organism may not use every step.
Class: Human Diseases > Cancer: overview

It has been estimated that exposure to environmental chemical carcinogens may contribute significantly to the causation of a sizable fraction, perhaps a majority, of human cancers. Human carcinogens act through a variety of genotoxic and non-genotoxic mechanisms. Genotoxic carcinogens can attack biological macromolecules such as DNA and RNA either directly or indirectly through metabolism, resulting in the formation of adducts with these macromolecules. If DNA adducts escape cellular repair mechanisms and persist, they may lead to miscoding, resulting in permanent mutations. Mutations cause an undefined number of cell changes, translated into aberrant protein expression and in changes in cell cycle control.

Genes:
  CBR1 (103218526): carbonyl reductase 1 [K00079; EC 1.1.1.184, 1.1.1.189, 1.1.1.197]
  NAT1 (103215401): N-acetyltransferase 1 [K00622; EC 2.3.1.5]
  NAT2 (103215403): N-acetyltransferase 2 [K00622; EC 2.3.1.5]
  103218110: UDP-glucuronosyltransferase 1-6 [K00699; EC 2.4.1.17]
  103218113: UDP-glucuronosyltransferase 1-5-like [K00699; EC 2.4.1.17]
  103218114: uncharacterized LOC103218114 [K00699; EC 2.4.1.17]
  103235585: UDP-glucuronosyltransferase 2B23 [K00699; EC 2.4.1.17]
  103235588: UDP-glucuronosyltransferase 2B18 [K00699; EC 2.4.1.17]
  103235590: UDP-glucuronosyltransferase 2B20 [K00699; EC 2.4.1.17]
  103235708: UDP-glucuronosyltransferase 2B9-like [K00699; EC 2.4.1.17]
  103235720: UDP-glucuronosyltransferase 2B30 [K00699; EC 2.4.1.17]
  103235724: UDP-glucuronosyltransferase 2A1 [K00699; EC 2.4.1.17]
  GSTO1 (103216471): glutathione S-transferase omega 1 [K00799; EC 2.5.1.18]
  GSTO2 (103216472): glutathione S-transferase omega 2 [K00799; EC 2.5.1.18]
  MGST1 (103218702): microsomal glutathione S-transferase 1 [K00799; EC 2.5.1.18]
  GSTA4 (103221351): glutathione S-transferase alpha 4 [K00799; EC 2.5.1.18]
  103221352: glutathione S-transferase A4-like [K00799; EC 2.5.1.18]
  103221353: glutathione S-transferase A1-like [K00799; EC 2.5.1.18]
  103221354: glutathione S-transferase A1 [K00799; EC 2.5.1.18]
  GSTA5 (103221355): glutathione S-transferase alpha 5 [K00799; EC 2.5.1.18]
  GSTA3 (103221358): glutathione S-transferase alpha 3 [K00799; EC 2.5.1.18]
  103223038: glutathione S-transferase theta-1-like [K00799; EC 2.5.1.18]
  103223039: glutathione S-transferase theta-2B-like [K00799; EC 2.5.1.18]
  103223040: glutathione S-transferase theta-1 [K00799; EC 2.5.1.18]
  103223041: glutathione S-transferase theta-4 [K00799; EC 2.5.1.18]
  GSTM3 (103224272): glutathione S-transferase mu 3 [K00799; EC 2.5.1.18]
  GSTM4 (103224273): glutathione S-transferase Mu 1 [K00799; EC 2.5.1.18]
  103224274: glutathione S-transferase Mu 2 [K00799; EC 2.5.1.18]
  GSTM1 (103224275): glutathione S-transferase mu 1 [K00799; EC 2.5.1.18]
  GSTM5 (103224277): glutathione S-transferase mu 5 [K00799; EC 2.5.1.18]
  MGST3 (103230681): microsomal glutathione S-transferase 3 [K00799; EC 2.5.1.18]
  MGST2 (103236284): microsomal glutathione S-transferase 2 [K00799; EC 2.5.1.18]
  103239194: glutathione S-transferase Mu 2-like [K00799; EC 2.5.1.18]
  SULT1A3 (103230462): sulfotransferase family 1A member 3 [K01014; EC 2.8.2.1]
  SULT1A1 (103230487): sulfotransferase 1A1 [K01014; EC 2.8.2.1]
  103231890: sulfotransferase 1A1-like [K01014; EC 2.8.2.1]
  103247060: sulfotransferase 1A1-like [K01014; EC 2.8.2.1]
  EPHX1 (103230002): epoxide hydrolase 1 [K01253; EC 3.3.2.9]
  HPGDS (103235987): hematopoietic prostaglandin [K04097; EC 5.3.99.2, 2.5.1.18]
  CYP1A1 (103245331): cytochrome P450 family 1 subfamily [K07408; EC 1.14.14.1]
  CYP1A2 (103245329): cytochrome P450 family 1 subfamily [K07409; EC 1.14.14.1]
  CYP1B1 (103220462): cytochrome P450 family 1 subfamily [K07410; EC 1.14.14.1]
  CYP2E1 (103245979): cytochrome P450 family 2 subfamily E member 1 [K07415; EC 1.14.14.-]
  SULT2A1 (103234953): sulfotransferase family 2A member 1 [K11822; EC 2.8.2.14]
  PTGS2 (103230420): prostaglandin-endoperoxide synthase 2 [K11987; EC 1.14.99.1]
  GSTK1 (103227127): glutathione S-transferase kappa 1 [K13299; EC 2.5.1.18]
  HSD11B1 (103230154): hydroxysteroid 11-beta dehydrogenase 1 [K15680; EC 1.1.1.146]
  HSD11B1L (103233739): hydroxysteroid 11-beta dehydrogenase 1 like [K15680; EC 1.1.1.146]
  CYP2A24 (103234718): cytochrome P450 2A13-like [K17685; EC 1.14.14.1]
  CYP2A28 (103234724): cytochrome P450 2A13 [K17685; EC 1.14.14.1]
  CYP2A23 (103235510): cytochrome P450 2A13-like [K17685; EC 1.14.14.1]
  CYP3A4 (103246766): cytochrome P450 3A8 [K17689; EC 1.14.13.32, 1.14.14.55, 1.14.14.56, 1.14.14.57, 1.14.14.73, 1.14.14.-]
  CYP3A5 (103246770): cytochrome P450 family 3 subfamily [K17690; EC 1.14.14.1]
  CYP3A7 (103246767): cytochrome P450 3A7-like [K17691; EC 1.14.14.1]
  CYP3A166 (103246772): cytochrome P450 family 3 subfamily [K17691; EC 1.14.14.1]
  CYP3A43 (103246765): cytochrome P450 family 3 subfamily A member 43 [K17692; EC 1.14.14.1]
  CYP2C8 (103216303): cytochrome P450 family 2 subfamily [K17718; EC 1.14.14.1]
  103216308: cytochrome P450 2C20-like [K17718; EC 1.14.14.1]
  CYP2C19 (103216299): cytochrome P450 family 2 subfamily [K17719; EC 1.14.14.51, 1.14.14.52, 1.14.14.53, 1.14.14.-]
  CYP2C9 (103216301): cytochrome P450 family 2 subfamily [K17719; EC 1.14.14.51, 1.14.14.52, 1.14.14.53, 1.14.14.-]
  CYP2C18 (103216300): cytochrome P450 family 2 subfamily [K17720; EC 1.14.14.1]
  GSTP1 (103216679): glutathione S-transferase pi 1 [K23790; EC 2.5.1.18]
